A KEGG organism pathway
Organism: Thalassolituus hydrocarboniclasticus (Prokaryotes > Bacteria > other Gammaproteobacteria > Thalassolituus)
Genes are placed on KEGG's reference pathway by orthology. The organism may not use every step.
Only part of this genome's gene assignments is listed here.

Reaction sequence 1 (genes listed for only part of it):
(1) L-Glutamate => N-Acetyl-L-glutamate. Acetyl-CoA + L-Glutamate <=> CoA + N-Acetyl-L-glutamate (R00259, EC 2.3.1.1). Catalysed by glutamate N-acetyltransferase / amino-acid N-acetyltransferase: argJ (HUF19_04785); amino-acid N-acetyltransferase: argA (HUF19_17245).
(2) N-Acetyl-L-glutamate => N-Acetyl-L-glutamate 5-phosphate. ATP + N-Acetyl-L-glutamate <=> ADP + N-Acetyl-L-glutamate 5-phosphate (R02649, EC 2.7.2.8). Catalysed by acetylglutamate kinase: argB (HUF19_17530).
(3) N-Acetyl-L-glutamate 5-phosphate => N-Acetyl-L-glutamate 5-semialdehyde. Reaction R03443.
(4) N-Acetyl-L-glutamate 5-semialdehyde => N-Acetylornithine. N-Acetylornithine + 2-Oxoglutarate <=> N-Acetyl-L-glutamate 5-semialdehyde + L-Glutamate (R02283, EC 2.6.1.11). Catalysed by acetylornithine/N-succinyldiaminopimelate aminotransferase: HUF19_12485.
(5) N-Acetylornithine => L-Ornithine. N-Acetylornithine + H2O <=> Acetate + L-Ornithine (R00669, EC 3.5.1.16). Catalysed by acetylornithine deacetylase: argE (HUF19_17240). Alternatively: N-Acetylornithine + L-Glutamate <=> L-Ornithine + N-Acetyl-L-glutamate (R02282, EC 2.3.1.35). Catalysed by glutamate N-acetyltransferase / amino-acid N-acetyltransferase: argJ.

Reaction sequence 2:
(1) Carbamoyl phosphate + L-Ornithine => L-Citrulline. Carbamoyl phosphate + L-Ornithine <=> Orthophosphate + L-Citrulline (R01398, EC 2.1.3.3). Catalysed by ornithine carbamoyltransferase: argF (HUF19_12490).
(2) L-Citrulline + L-Aspartate => N-(L-Arginino)succinate. ATP + L-Citrulline + L-Aspartate <=> AMP + Diphosphate + N-(L-Arginino)succinate (R01954, EC 6.3.4.5). Catalysed by argininosuccinate synthase: HUF19_05845.
(3) N-(L-Arginino)succinate => L-Arginine + Fumarate. N-(L-Arginino)succinate <=> Fumarate + L-Arginine (R01086, EC 4.3.2.1). Catalysed by argininosuccinate lyase: argH (HUF19_00260).

Reaction sequence 3 (genes listed for only part of it):
(1) Ammonia => L-Glutamine. ATP + L-Glutamate + Ammonia <=> ADP + Orthophosphate + L-Glutamine (R00253, EC 6.3.1.2). Catalysed by glutamine synthetase: glnA (HUF19_00540).
(2) L-Glutamine => Carbamoyl phosphate. 2 ATP + L-Glutamine + HCO3- + H2O <=> 2 ADP + Orthophosphate + L-Glutamate + Carbamoyl phosphate (R00575, EC 6.3.5.5). Catalysed by carbamoyl-phosphate synthase large subunit: carB (HUF19_13645); carbamoyl-phosphate synthase small subunit: carA (HUF19_13650).
(3) Carbamoyl phosphate => L-Citrulline. Reaction R01398 (argF), as in step 1 of reaction sequence 2.
(4) L-Citrulline => N-(L-Arginino)succinate. Reaction R01954 (HUF19_05845), as in step 2 of reaction sequence 2.
(5) N-(L-Arginino)succinate => L-Arginine. Reaction R01086 (argH), as in step 3 of reaction sequence 2.
(6) L-Arginine => CO2 + Ammonia. Reaction R13308.

Further reactions:
  N-Acetyl-L-citrulline => L-Citrulline. N-Acetyl-L-citrulline + H2O <=> Acetate + L-Citrulline (R09107, EC 3.5.1.16). Catalysed by acetylornithine deacetylase: argE.
  L-Glutamate <=> Ammonia. L-Glutamate + NADP+ + H2O <=> 2-Oxoglutarate + Ammonia + NADPH + H+ (R00248, EC 1.4.1.4). Catalysed by glutamate dehydrogenase (NADP+): gdhA (HUF19_00655).
  L-Glutamine => Ammonia. L-Glutamine + H2O <=> L-Glutamate + Ammonia (R00256, EC 6.3.5.5). Catalysed by carbamoyl-phosphate synthase large subunit: carB; carbamoyl-phosphate synthase small subunit: carA.
  Urea <=> Urea-1-carboxylate. ATP + Urea + HCO3- <=> ADP + Orthophosphate + Urea-1-carboxylate (R00774, EC 6.3.4.6). Catalysed by urea/guanidine carboxylase: uca (HUF19_12060).
  Urea-1-carboxylate => CO2. Urea-1-carboxylate + H2O <=> 2 CO2 + 2 Ammonia (R00005, EC 3.5.1.54). Catalysed by allophanate hydrolase: atzF (HUF19_00715).
  Urea => Ammonia + HCO3-. Urea + 2 H2O <=> HCO3- + 2 Ammonia (R13420, EC 3.5.1.5). Catalysed by urease subunit alpha: ureC (HUF19_12235); urease subunit beta: HUF19_12230; urease subunit gamma: ureA (HUF19_12225).
  2-Oxoglutarate => L-Glutamate. L-Alanine + 2-Oxoglutarate <=> Pyruvate + L-Glutamate (R00258, EC 2.6.1.2). Catalysed by alanine-synthesizing transaminase: HUF19_09500.

The pathway described above: Arginine biosynthesis - Thalassolituus hydrocarboniclasticus
KEGG pathway twan00220
Class: Metabolism > Amino acid metabolism

Modules complete in this genome:
  Ornithine biosynthesis, glutamate => ornithine (M00028)
  Arginine biosynthesis, ornithine => arginine (M00844)
